PpGpp biosynthesis in Paenibacillus stellifer

Class: Purine metabolism. Proteins placed by automatic annotation (unreviewed entries).

Sub-pathway: ppGpp from GTP
Step 1 of 2: GTP diphosphokinase (EC 2.7.6.5). Genes: PSTEL_20305 (A0A089LUA1)
  GTP + ATP = guanosine 3'-diphosphate 5'-triphosphate + AMP [RHEA:22088]

Not placed at a step:
Other members. Genes: PSTEL_02840 (A0A089LSL2), PSTEL_11145 (A0A089N493)
